# Protein biosynthesis > ribosome biogenesis > small ribosomal subunit (SSU) > SSU proteome > component RPS6

Organism: Tarenaya hassleriana
Source: MapMan bin assignment (PLAZA 5.0)

Genes assigned to this bin (4):
- THA.LOC104801675
- THA.LOC104822675
- THA.LOC104819966
- THA.LOC104798850

Identifier: 17.1.3.1.7
Parent bin: Protein biosynthesis > ribosome biogenesis > small ribosomal subunit (SSU) > SSU proteome
